TRNA-queuosine biosynthesis in Rhizobium mesoamericanum STM3625

Class: tRNA modification. Proteins placed by automatic annotation (unreviewed entries).

Member: preQ1 synthase (EC 1.7.1.13). Genes: queF (BN77_3591, K0PJA7)
  7-aminomethyl-7-carbaguanine + 2 NADP(+) = 7-cyano-7-carbaguanine + 2 NADPH + 3 H(+) [RHEA:13409]
Member: tRNA-guanosine(34) preQ1 transglycosylase (EC 2.4.2.29). Genes: tgt (BN77_2807, K0PWI6)
  7-aminomethyl-7-carbaguanine + guanosine(34) in tRNA = 7-aminomethyl-7-carbaguanosine(34) in tRNA + guanine [RHEA:24104]
Member: S-adenosylmethionine:tRNA ribosyltransferase-isomerase (EC 2.4.99.17). Genes: queA (BN77_2808, K0PP63)
  7-aminomethyl-7-carbaguanosine(34) in tRNA + S-adenosyl-L-methionine = epoxyqueuosine(34) in tRNA + adenine + L-methionine + 2 H(+) [RHEA:32155]
Member: epoxyqueuosine reductase (EC 1.17.99.6). Genes: queG (BN77_1180, K0PWH4)
  epoxyqueuosine(34) in tRNA + AH2 = queuosine(34) in tRNA + A + H2O [RHEA:32159]
